Trehalose biosynthesis in Caballeronia arationis

Class: Glycan biosynthesis. Proteins placed by automatic annotation (unreviewed entries).

Member: alpha,alpha-trehalose-phosphate synthase (UDP-forming) (EC 2.4.1.15). Genes: SAMN05446927_4357 (A0A7Z7I983), SAMN05446927_5576 (A0A7Z7IAD5), SAMN05446927_4995 (A0A7Z7N516)
  D-glucose 6-phosphate + UDP-alpha-D-glucose = alpha,alpha-trehalose 6-phosphate + UDP + H(+) [RHEA:18889]
Member: trehalose-phosphatase (EC 3.1.3.12). Genes: SAMN05446927_4356 (A0A7Z7I9J1)
  alpha,alpha-trehalose 6-phosphate + H2O = alpha,alpha-trehalose + phosphate [RHEA:23420]
Other members. Genes: SAMN05446927_2505 (A0A7Z7N2U1)
